GMP biosynthesis in Aulographum hederae CBS 113979

Class: Purine metabolism. Proteins placed by automatic annotation (unreviewed entries).

Sub-pathway: GMP from XMP (L-Gln route)
Step 1 of 1: GMP synthase (glutamine-hydrolyzing) (EC 6.3.5.2). Genes: K402DRAFT_414925 (A0A6G1GNS7)
  XMP + L-glutamine + ATP + H2O = GMP + L-glutamate + AMP + diphosphate + 2 H(+) [RHEA:11680]
